One subsystem of Dekkera_bruxellensis (Yeast-Species-GEMs, models), a genome-scale metabolic model of Brettanomyces bruxellensis: 8 reactions and 2 genes.

- 1-phosphatidyl-1D-myo-inositol (1-16:0, 2-16:1) + ATP -> H+ + ADP + 1-phosphatidyl-1D-myo-inositol 3-phosphate (1-16:0, 2-16:1) in the vacuolar membrane. phosphatidylinositol 3-kinase (1-16:0, 2-16:1), vacuolar membrane (EC 2.7.1.137, 2.7.11.1), encoded by A0A3F2Y0Y2_DEKBR and Dekkera_bruxellensis@Seq_1163.
- ATP + 1-phosphatidyl-1D-myo-inositol (1-16:1, 2-16:1) -> H+ + ADP + 1-phosphatidyl-1D-myo-inositol 3-phosphate (1-16:1, 2-16:1) in the vacuolar membrane. phosphatidylinositol 3-kinase (1-16:1, 2-16:1), vacuolar membrane (EC 2.7.1.137, 2.7.11.1), encoded by A0A3F2Y0Y2_DEKBR and Dekkera_bruxellensis@Seq_1163.
- ATP + 1-phosphatidyl-1D-myo-inositol (1-18:0, 2-16:1) -> H+ + ADP + 1-phosphatidyl-1D-myo-inositol 3-phosphate (1-18:0, 2-16:1) in the vacuolar membrane. phosphatidylinositol 3-kinase (1-18:0, 2-16:1), vacuolar membrane (EC 2.7.1.137, 2.7.11.1), encoded by A0A3F2Y0Y2_DEKBR and Dekkera_bruxellensis@Seq_1163.
- ATP + 1-phosphatidyl-1D-myo-inositol (1-18:1, 2-16:1) -> H+ + ADP + 1-phosphatidyl-1D-myo-inositol 3-phosphate (1-18:1, 2-16:1) in the vacuolar membrane. phosphatidylinositol 3-kinase (1-18:1, 2-16:1), vacuolar membrane (EC 2.7.1.137, 2.7.11.1), encoded by A0A3F2Y0Y2_DEKBR and Dekkera_bruxellensis@Seq_1163.
- ATP + 1-phosphatidyl-1D-myo-inositol (1-16:0, 2-18:1) -> H+ + ADP + 1-phosphatidyl-1D-myo-inositol 3-phosphate (1-16:0, 2-18:1) in the vacuolar membrane. phosphatidylinositol 3-kinase (1-16:0, 2-18:1), vacuolar membrane (EC 2.7.1.137, 2.7.11.1), encoded by A0A3F2Y0Y2_DEKBR and Dekkera_bruxellensis@Seq_1163.
- ATP + 1-phosphatidyl-1D-myo-inositol (1-16:1, 2-18:1) -> H+ + ADP + 1-phosphatidyl-1D-myo-inositol 3-phosphate (1-16:1, 2-18:1) in the vacuolar membrane. phosphatidylinositol 3-kinase (1-16:1, 2-18:1), vacuolar membrane (EC 2.7.1.137, 2.7.11.1), encoded by A0A3F2Y0Y2_DEKBR and Dekkera_bruxellensis@Seq_1163.
- ATP + 1-phosphatidyl-1D-myo-inositol (1-18:0, 2-18:1) -> H+ + ADP + 1-phosphatidyl-1D-myo-inositol 3-phosphate (1-18:0, 2-18:1) in the vacuolar membrane. phosphatidylinositol 3-kinase (1-18:0, 2-18:1), vacuolar membrane (EC 2.7.1.137, 2.7.11.1), encoded by A0A3F2Y0Y2_DEKBR and Dekkera_bruxellensis@Seq_1163.
- ATP + 1-phosphatidyl-1D-myo-inositol (1-18:1, 2-18:1) -> H+ + ADP + 1-phosphatidyl-1D-myo-inositol 3-phosphate (1-18:1, 2-18:1) in the vacuolar membrane. phosphatidylinositol 3-kinase (1-18:1, 2-18:1), vacuolar membrane (EC 2.7.1.137, 2.7.11.1), encoded by A0A3F2Y0Y2_DEKBR and Dekkera_bruxellensis@Seq_1163.

Subsystem: Autophagy - other